Organism: Sporolactobacillus shoreae. Proteins placed by automatic annotation (unreviewed entries).

Member: cytochrome-c oxidase (EC 7.1.1.9). Genes: qoxB (E4665_09835, A0A4Z0GP07)
  4 Fe(II)-[cytochrome c] + O2 + 8 H(+)(in) = 4 Fe(III)-[cytochrome c] + 2 H2O + 4 H(+)(out) [RHEA:11436]
  2 a quinol + O2 = 2 a quinone + 2 H2O [RHEA:55376]

Pathway: oxidative phosphorylation (energy metabolism) in Sporolactobacillus shoreae.
